# DNA replication - Phocaeicola dorei HS1_L_1_B_010
KEGG pathway bdo03030
Organism: Phocaeicola dorei HS1_L_1_B_010 (Prokaryotes > Bacteria > Bacteroidota > Phocaeicola)
Projected from a reference pathway through KEGG orthologs, so not all of it need apply to this organism.
Class: Genetic Information Processing > Replication and repair

## Genes
EL88_07530: DNA polymerase III subunit epsilon [K02342; EC 2.7.7.7]
EL88_08610: exonuclease [K02342; EC 2.7.7.7]
EL88_18600: DNA polymerase III subunit alpha [K02337; EC 2.7.7.7]
EL88_04160: DNA polymerase III subunits gamma and tau [K02343; EC 2.7.7.7]
EL88_19065: DNA polymerase III subunit delta [K02341; EC 2.7.7.7]
EL88_09895: DNA polymerase III subunit delta [K02340; EC 2.7.7.7]
EL88_07535: DNA polymerase III subunit beta [K02338; EC 2.7.7.7]
EL88_10285: DNA helicase [K02314; EC 5.6.2.3]
EL88_21695: DNA primase [K02316; EC 2.7.7.101]
EL88_22885: DNA primase [K02316; EC 2.7.7.101]
EL88_11515: single-stranded DNA-binding protein [K03111]
EL88_12655: single-stranded DNA-binding protein [K03111]
EL88_14220: single-stranded DNA-binding protein [K03111]
EL88_15390: single-stranded DNA-binding protein [K03111]
EL88_24600: ribonuclease H [K03469; EC 3.1.26.4]
EL88_01250: ribonuclease HII [K03470; EC 3.1.26.4]
EL88_00595: DNA polymerase I [K02335; EC 2.7.7.7]
EL88_09865: DNA ligase [K01972; EC 6.5.1.2]
